Methylamine degradation in Ideonella livida

Class: One-carbon metabolism. Proteins placed by automatic annotation (unreviewed entries).

Other members. Genes: G3A44_08560 (A0A7C9TIE9), mauD (G3A44_08565, A0A7C9TJL4)
